Photosynthesis > photophosphorylation > photosystem II > assembly > HCF244-OHP assembly factor complex > component OHP1
Davidia involucrata, MapMan bin assignment (PLAZA 5.0)

Identifier: 1.1.1.3.7.2
Parent bin: Photosynthesis > photophosphorylation > photosystem II > assembly > HCF244-OHP assembly factor complex

Genes assigned to this bin (1):
- Dinv35574
